Organism: Mycolicibacterium chlorophenolicum. Proteins placed by automatic annotation (unreviewed entries).

Sub-pathway: sn-glycerol 3-phosphate from glycerol
Step 1 of 1: glycerol kinase (EC 2.7.1.30). Genes: glpK_2 (MCHLDSM_04820, A0A0J6VK35), glpK_3 (MCHLDSM_05564, A0A0J6VMB7)
  glycerol + ATP = sn-glycerol 3-phosphate + ADP + H(+) [RHEA:21644]

Pathway: glycerol degradation via glycerol kinase pathway (polyol metabolism) in Mycolicibacterium chlorophenolicum.
